Organism: Catellatospora chokoriensis. Proteins placed by automatic annotation (unreviewed entries).

Sub-pathway: 5-phospho-alpha-D-ribose 1-diphosphate from D-ribose 5-phosphate (route I)
Step 1 of 1: ribose-phosphate diphosphokinase (EC 2.7.6.1). Genes: prsA (Cch02nite_24580, A0A8J3K3W5)
  D-ribose 5-phosphate + ATP = 5-phospho-alpha-D-ribose 1-diphosphate + AMP + H(+) [RHEA:15609]

Pathway: 5-phospho-alpha-D-ribose 1-diphosphate biosynthesis (metabolic intermediate biosynthesis) in Catellatospora chokoriensis.
